Valine, leucine and isoleucine biosynthesis in Corynebacterium gottingense
Subsystem of 702969.3 (emmamglass/ProbioticsAndWomensHealth), a genome-scale metabolic model of Corynebacterium gottingense. It holds 17 reactions and 9 genes.
The model file names no subsystems; reactions are grouped by the subsystem or pathway that their identifiers have in BiGG, VMH, KEGG or MetaCyc, so a group may be only a fragment of its pathway.
Gene identifiers with a prefix, such as cii:CIMIT_05315, appear to be sequence matches in KEGG and can belong to other species.

reaction | equation | compartment | EC | gene rule | PMID
(2R,3S)-3-isopropylmalate:NAD+ oxidoreductase | 3-Isopropylmalate + NAD <-> 2-isopropyl-3-oxosuccinate + NADH + H+ | cytosol | 1.1.1.85 | cii:CIMIT_05315 | -
(R)-2,3-Dihydroxy-3-methylbutanoate:NADP+ oxidoreductase | NADP + 2,3-Dihydroxy-isovalerate <-> NADPH + H+ + 2-Oxo-3-hydroxyisovalerate | cytosol | 1.1.1.86 | cii:CIMIT_05280 | -
(S)-2-Acetolactate methylmutase | (2S)-2-hydroxy-2-methyl-3-oxobutanoate <-> 2-Oxo-3-hydroxyisovalerate | cytosol | 1.1.1.86, 5.4.99.3 | cii:CIMIT_05280 | -
(R)-2,3-Dihydroxy-3-methylpentanoate:NADP+ oxidoreductase | 2,3-Dihydroxy-3-methylvalerate + NADP <-> NADPH + H+ + (R)-3-Hydroxy-3-methyl-2-oxopentanoate | cytosol | 1.1.1.86 | cii:CIMIT_05280 | -
(S)-2-Aceto-2-hydroxybutanoate:NADP+ oxidoreductase (isomerizing) | 2-Aceto-2-hydroxybutanoate <-> (R)-3-Hydroxy-3-methyl-2-oxopentanoate | cytosol | 1.1.1.86, 5.4.99.3 | cii:CIMIT_05280 | -
(S)-2-acetolactate pyruvate-lyase (carboxylating) | 2 Pyruvate + H+ -> CO2 + (2S)-2-hydroxy-2-methyl-3-oxobutanoate | cytosol | 2.2.1.6, 4.1.3.18 | cii:CIMIT_05270 or cii:CIMIT_05275 | -
(R)-2,3-Dihydroxy-3-methylbutanoate:NADP+ oxidoreductase (isomerizing) | (2S)-2-hydroxy-2-methyl-3-oxobutanoate + NADPH + H+ <-> (2R)-2,3-dihydroxy-3-methylbutanoate + NADP | cytosol | 1.1.1.86 | cii:CIMIT_05280 | -
(R)-2,3-Dihydroxy-3-methylbutanoate hydro-lyase | (2R)-2,3-dihydroxy-3-methylbutanoate -> H2O + 3-Methyl-2-oxobutanoate | cytosol | 4.2.1.9 | cii:CIMIT_05250 | -
2-Isopropylmalate Synthase | H2O + Acetyl-CoA + 3-Methyl-2-oxobutanoate -> 2-Isopropylmalate + CoA + H+ | cytosol | 2.3.3.13, 4.1.3.12 | cii:CIMIT_00795 | -
Isopropylmalate Isomerase | 2-Isopropylmalate <-> H2O + 2-Isopropylmaleate | cytosol | 4.2.1.33 | cii:CIMIT_05425 or cii:CIMIT_05420 | -
Isopropylmalate Isomerase | 3-Isopropylmalate <-> 2-Isopropylmaleate + H2O | cytosol | 4.2.1.33 | cii:CIMIT_05425 or cii:CIMIT_05420 | -
Valine--Pyruvate Aminotransferase | Pyruvate + L-Valine <-> L-Alanine + 3-Methyl-2-oxobutanoate | cytosol | 2.6.1.66 | cii:CIMIT_10805 | -
Dihydroxy-Acid Dehydratase | 2,3-Dihydroxy-3-methylvalerate -> H2O + 3MOP | cytosol | 4.2.1.9 | cii:CIMIT_05250 | -
(R)-2-Methylmalate Hydro-Lyase | D-Citramalate <-> H2O + Citraconate | cytosol | 4.2.1.35 | cii:CIMIT_05425 or cii:CIMIT_05420 | -
2-methylmaleate hydratase | Citraconate + H2O <-> D-erythro-3-Methylmalate | cytosol | - | cii:CIMIT_05425 or cii:CIMIT_05420 | -
(2R,3S)-3-methylmalate:NAD+ oxidoreductase | D-erythro-3-Methylmalate + NAD -> NADH + CO2 + 2-Oxobutyrate | cytosol | 1.1.1.85 | cii:CIMIT_05315 | -
Acetolactate Synthase | Pyruvate + H+ + 2-Oxobutyrate <-> CO2 + 2-Aceto-2-hydroxybutanoate | cytosol | 2.2.1.6 | cii:CIMIT_05270 or cii:CIMIT_05275 | -

Genes: cii:CIMIT_05315, cii:CIMIT_05280, cii:CIMIT_05270, cii:CIMIT_05275, cii:CIMIT_05250, cii:CIMIT_00795, cii:CIMIT_05425, cii:CIMIT_05420, cii:CIMIT_10805